Pathway: Biosynthesis of various alkaloids - Pseudomonas juntendi
KEGG pathway pju00996
Organism: Pseudomonas juntendi (Prokaryotes > Bacteria > other Gammaproteobacteria > Pseudomonas)
Projected from a reference pathway through KEGG orthologs, so not all of it need apply to this organism.
Class: Metabolism > Biosynthesis of other secondary metabolites

Reactions:
- Feruloyl-CoA => 4-Hydroxy-3-methoxyphenyl-beta-hydroxypropanoyl-CoA. Feruloyl-CoA + H2O <=> 4-Hydroxy-3-methoxyphenyl-beta-hydroxypropanoyl-CoA (R05772, EC 4.1.2.61). Catalysed by feruloyl-CoA hydratase/lyase: L1P09_10205.
- 4-Hydroxy-3-methoxyphenyl-beta-hydroxypropanoyl-CoA <=> 4-Hydroxy-3-methoxy-benzaldehyde + Acetyl-CoA (R05773, EC 4.1.2.61). Catalysed by feruloyl-CoA hydratase/lyase: L1P09_10205.
